(R,R)-butane-2,3-diol biosynthesis in Periconia macrospinosa

Class: Polyol metabolism. Proteins placed by automatic annotation (unreviewed entries).

Sub-pathway: (R,R)-butane-2,3-diol from pyruvate
Step 2 of 3: acetolactate decarboxylase (EC 4.1.1.5). Genes: DM02DRAFT_187279 (A0A2V1E533)
  (2S)-2-acetolactate + H(+) = (R)-acetoin + CO2 [RHEA:21580]
